Pathway: Nitrogen metabolism - Gimesia algae
KEGG pathway gax00910
Organism: Gimesia algae (Prokaryotes > Bacteria > Planctomycetota > Gimesia)
The steps and any description are KEGG's general ones. This genome's genes are matched to them by orthology.
Only part of this genome's gene assignments is listed here.
Class: Metabolism > Energy metabolism

The biological process of the nitrogen cycle is a complex interplay among different microorganisms catalyzing different reactions, where nitrogen is found in various oxidation states ranging from +5 in nitrate to -3 in ammonia. The core nitrogen cycle involves four reduction pathways and two oxidation pathways. Nitrogen fixation is the process of reducing atmospheric molecular nitrogen to ammonia, a biologically useful reduced form incorporated into amino acids and other vital compounds. The ability of fixing atmospheric nitrogen by the nitrogenase enzyme complex is present in restricted prokaryotes (diazotrophs). The other reduction pathways are assimilatory nitrate reduction and dissimilatory nitrate reduction both for conversion to ammonia, and denitrification. Denitrification is a respiration in which nitrate or nitrite is reduced as a terminal electron acceptor under low oxygen or anoxic conditions, producing gaseous nitrogen compounds (N2, NO and N2O) to the atmosphere. The two oxidation pathways are nitrification and anaerobic ammonium oxidation (anammox). Nitrification is the oxidation of ammonia (NH3) with oxygen into nitrite followed by the oxidation of nitrite into nitrate. The first step is performed by ammonia-oxidizing microorganisms (e.g., Nitrosomonas and Nitrosococcus) and the second step by nitrite-oxidizing microorganisms (e.g., Nitrobacter). Anammox is a biochemical process of oxidizing ammonium (NH4+) into dinitrogen gas (N2) using nitrite as an electron acceptor. It occurs in the anammoxosome, a membrane bound compartment inside the cytoplasm, of anammox bacteria (e.g., Planctomycetes).

Reactions:
- Nitric oxide => Nitrous oxide. 2 Nitric oxide + 2 Ferrocytochrome c + 2 H+ <=> Nitrous oxide + 2 Ferricytochrome c + H2O (R00294, EC 1.7.2.5). Catalysed by nitric oxide reductase subunit B: norB (Pan161_43100).
- Ammonia => L-Glutamine. ATP + L-Glutamate + Ammonia <=> ADP + Orthophosphate + L-Glutamine (R00253, EC 6.3.1.2). Catalysed by glutamine synthetase: glnA_1 (Pan161_27460), glnA_2 (Pan161_29240), glnA_3 (Pan161_41130).
- L-Glutamate <=> Ammonia. L-Glutamate + NAD+ + H2O <=> 2-Oxoglutarate + Ammonia + NADH + H+ (R00243, EC 1.4.1.3). Catalysed by glutamate dehydrogenase (NAD(P)+): gdhA_1 (Pan161_18430), gdhA_2 (Pan161_22260).
- L-Glutamate <=> Ammonia. L-Glutamate + NADP+ + H2O <=> 2-Oxoglutarate + Ammonia + NADPH + H+ (R00248, EC 1.4.1.13, 1.4.1.3). Catalysed by glutamate dehydrogenase (NAD(P)+): gdhA_1, gdhA_2; glutamate synthase (NADPH) large chain: gltB_3 (Pan161_25960); glutamate synthase (NADPH) small chain: gltB_2 (Pan161_25950).
- L-Glutamine => L-Glutamate. 2 L-Glutamate + NADP+ <=> L-Glutamine + 2-Oxoglutarate + NADPH + H+ (R00114, EC 1.4.1.13). Catalysed by glutamate synthase (NADPH) large chain: gltB_3; glutamate synthase (NADPH) small chain: gltB_2.
- CO2 => HCO3-. HCO3- + H+ <=> CO2 + H2O (R10092, EC 4.2.1.1). Catalysed by carbonic anhydrase: icfA (Pan161_39540), mtcA2_2 (Pan161_46310).
- Nitrile => Ammonia. Nitrile + 2 H2O <=> Carboxylate + Ammonia (R00540, EC 3.5.5.1). Catalysed by nitrilase: Pan161_49910.

Other genes on the map:
- narT (Pan161_05670): MFS transporter, NNP family, nitrate/nitrite transporter [K02575]
